Organism: Salinihabitans flavidus. Proteins placed by automatic annotation (unreviewed entries).

Sub-pathway: alpha-ribazole from 5,6-dimethylbenzimidazole
Step 1 of 2: nicotinate-nucleotide--dimethylbenzimidazole phosphoribosyltransferase (EC 2.4.2.21). Genes: cobT (SAMN04490248_11478, A0A1H8T718)
  5,6-dimethylbenzimidazole + nicotinate beta-D-ribonucleotide = alpha-ribazole 5'-phosphate + nicotinate + H(+) [RHEA:11196]

Pathway: alpha-ribazole biosynthesis (nucleoside biosynthesis) in Salinihabitans flavidus.
